Organism: Corynebacterium glaucum. Proteins placed by automatic annotation (unreviewed entries).

Sub-pathway: L-leucine from 3-methyl-2-oxobutanoate
Step 1 of 4: 2-isopropylmalate synthase (EC 2.3.3.13). Genes: leuA (CGLAU_00690, A0A1Q2HTG9)
  3-methyl-2-oxobutanoate + acetyl-CoA + H2O = (2S)-2-isopropylmalate + CoA + H(+) [RHEA:21524]
Step 2 of 4: 3-isopropylmalate dehydratase (EC 4.2.1.33). Genes: leuC (CGLAU_05775, A0A1Q2HWB0), leuD (CGLAU_05780, A0A1Q2HWC0)
  (2R,3S)-3-isopropylmalate = (2S)-2-isopropylmalate [RHEA:32287]
Step 3 of 4: 3-isopropylmalate dehydrogenase (EC 1.1.1.85). Genes: leuB (CGLAU_05675, A0A1Q2HW72)
  (2R,3S)-3-isopropylmalate + NAD(+) = 4-methyl-2-oxopentanoate + CO2 + NADH [RHEA:32271]
Step 4 of 4: branched-chain-amino-acid transaminase (EC 2.6.1.42). Genes: ilvE (CGLAU_08570, A0A1Q2HXW4)
  L-isoleucine + 2-oxoglutarate = (S)-3-methyl-2-oxopentanoate + L-glutamate [RHEA:24801]
  L-valine + 2-oxoglutarate = 3-methyl-2-oxobutanoate + L-glutamate [RHEA:24813]
  L-leucine + 2-oxoglutarate = 4-methyl-2-oxopentanoate + L-glutamate [RHEA:18321]

Pathway: L-leucine biosynthesis (amino-acid biosynthesis) in Corynebacterium glaucum.
